Adenosylcobalamin biosynthesis in Kineobactrum salinum

Class: Cofactor biosynthesis. Proteins placed by automatic annotation (unreviewed entries).

Sub-pathway: adenosylcobalamin from cob(II)yrinate a,c-diamide
Step 2 of 7: corrinoid adenosyltransferase (EC 2.5.1.17). Genes: cobO (G3T16_16315, A0A6C0U3X1)
  2 cob(II)alamin + reduced [electron-transfer flavoprotein] + 2 ATP = 2 adenosylcob(III)alamin + 2 triphosphate + oxidized [electron-transfer flavoprotein] + 3 H(+) [RHEA:28671]
  2 cob(II)yrinate a,c diamide + reduced [electron-transfer flavoprotein] + 2 ATP = 2 adenosylcob(III)yrinate a,c-diamide + 2 triphosphate + oxidized [electron-transfer flavoprotein] + 3 H(+) [RHEA:11528]

Sub-pathway: precorrin-2 from uroporphyrinogen III
Step 1 of 1: uroporphyrinogen-III C-methyltransferase (EC 2.1.1.107); precorrin-2 dehydrogenase (EC 1.3.1.76); sirohydrochlorin ferrochelatase (EC 4.99.1.4). Genes: cobA (G3T16_00080, A0A6C0TWA7)
  uroporphyrinogen III + 2 S-adenosyl-L-methionine = precorrin-2 + 2 S-adenosyl-L-homocysteine + H(+) [RHEA:32459]
  precorrin-2 + NAD(+) = sirohydrochlorin + NADH + 2 H(+) [RHEA:15613]
  siroheme + 2 H(+) = sirohydrochlorin + Fe(2+) [RHEA:24360]
